Pentose phosphate pathway in Cohnella candidum 18JY8-7

Genome GCF_003713065.1 (Bacilli); 8 of 8 orthologous groups present.

- Zwf, Glucose-6-phosphate dehydrogenase (COG0364; EC 1.1.1.49): EAV92_RS01100 (WP_123039373.1, 517 aa), EAV92_RS14620 (WP_123043740.1, 498 aa)
- Pgl, 6-phosphogluconolactonase (COG0363; EC 3.1.1.31): EAV92_RS00480 (WP_123039280.1, 242 aa)
- Gnd, 6-phosphogluconate dehydrogenase (COG0362; EC 1.1.1.44): EAV92_RS04295 (WP_123039913.1, 471 aa)
- Rpe, Ribulose-5-phosphate 3-epimerase (COG0036; EC 5.1.3.1): EAV92_RS04615 (WP_123039969.1, 215 aa)
- RpiA, Ribose 5-phosphate isomerase A (COG0120; EC 5.3.1.6): EAV92_RS06640 (WP_123040333.1, 226 aa)
- RpiB, Ribose 5-phosphate isomerase B (COG0698; EC 5.3.1.6): EAV92_RS17670 (WP_123042314.1, 152 aa), EAV92_RS18950 (WP_123042549.1, 152 aa)
- TktA, Transketolase (COG0021; EC 2.2.1.1): EAV92_RS14425 (WP_123041754.1, 668 aa), EAV92_RS14615 (WP_123041789.1, 664 aa)
- TalB, Transaldolase (COG0176; EC 2.2.1.2): EAV92_RS10100 (WP_123040963.1, 214 aa), EAV92_RS14610 (WP_123041788.1, 221 aa)
